A KEGG organism pathway
Organism: Streptomyces liangshanensis (Prokaryotes > Bacteria > Actinomycetota > Streptomyces)
Genes are placed on KEGG's reference pathway by orthology. The organism may not use every step.

Reactions
  Urea => CO2. Urea + H2O <=> CO2 + 2 Ammonia (R00131, EC 3.5.1.5). Catalysed by urease subunit alpha: HA039_30025; urease subunit beta: HA039_30020; urease subunit gamma: HA039_30015.
  Urea => Urea-1-carboxylate. ATP + Urea + HCO3- <=> ADP + Orthophosphate + Urea-1-carboxylate (R00774, EC 6.3.4.6). Catalysed by urea/guanidine carboxylase: uca (HA039_28015).
  Urea-1-carboxylate => CO2. Urea-1-carboxylate + H2O <=> 2 CO2 + 2 Ammonia (R00005, EC 3.5.1.54). Catalysed by allophanate hydrolase: atzF (HA039_28010).
  Urea => HCO3-. Urea + 2 H2O <=> HCO3- + 2 Ammonia (R13420, EC 3.5.1.5). Catalysed by urease subunit alpha: HA039_30025; urease subunit beta: HA039_30020; urease subunit gamma: HA039_30015.
  ATP + Guanidine + HCO3- <=> ADP + Orthophosphate + Carboxyguanidine (R13626, EC 6.3.4.26). Catalysed by urea/guanidine carboxylase: uca.

Name of this pathway: Atrazine degradation - Streptomyces liangshanensis
KEGG pathway slia00791
Class: Metabolism > Xenobiotics biodegradation and metabolism
